Organism: Oryza nivara

Inferred computationally, by protein orthology, from the curated rice pathway; names of forms and residue numbers follow that pathway's proteins.

Steps, following the curated links (steps without a link are placed after those that make their inputs):

1. aspartate kinase
Equation: L-Asp + ATP => L-aspartyl-4-phosphate + ADP
Location: cytosol
Catalysed by: aspartate kinase, aspartate kinase activity (EC 2.7.2.4)
Where:
  L-Asp = L-aspartate(1-)
  L-aspartyl-4-phosphate = 4-phospho-L-aspartic acid
  aspartate kinase = any of ONIVA03G43150, ONIVA08G12140, ONIVA01G48640, ONIVA12G09540, ONIVA09G04440
Next: step 2
Leads on, in another pathway, to: aspartate-semialdehyde dehydrogenase plastidic

2. aspartate-semialdehyde dehydrogenase
Equation: L-aspartyl-4-phosphate + NADPH + H+ => L-aspartate-semialdehyde + NADP+ + Pi
Location: cytosol
Catalysed by: aspartate-semialdehyde dehydrogenase, aspartate-semialdehyde dehydrogenase (NADP+) activity (EC 1.2.1.11)
Where:
  L-aspartate-semialdehyde = L-aspartic 4-semialdehyde
  aspartate-semialdehyde dehydrogenase = any of ONIVA03G27190, ONIVA03G36480, ONIVA10G16200
Next: step 3
Leads on, in another pathway, to: homoserine dehydrogenase

3. dihydrodipicolinate synthase
Equation: L-aspartate-semialdehyde + PYR => L-2,3-dihydrodipicolinate + 2 H2O
Location: cytosol
Catalysed by: dihydrodipicolinate synthase, 4-hydroxy-tetrahydrodipicolinate synthase activity (EC 4.3.3.7)
Where:
  PYR = pyruvate
  L-2,3-dihydrodipicolinate = (S)-2,3-dihydrodipicolinic acid
  dihydrodipicolinate synthase = any of ONIVA04G21050, ONIVA04G03590
Next: step 4
Leads on, in another pathway, to: dihydrodipicolinate reductase plastidic

4. dihydrodipicolinate reductase
Equation: L-2,3-dihydrodipicolinate + NAD(P)H + H+ => tetrahydrodipicolinate + NAD(P)+
Location: cytosol
Catalysed by: dihydrodipicolinate reductase, 4-hydroxy-tetrahydrodipicolinate reductase activity (EC 1.17.1.8)
Where:
  NAD(P)H = any of NADH, NADPH
  tetrahydrodipicolinate = (S)-2,3,4,5-tetrahydrodipicolinate(2-)
  NAD(P)+ = any of NAD+, NADP+
  dihydrodipicolinate reductase = any of ONIVA09G11440, ONIVA03G27190, ONIVA02G16590, ONIVA08G26140, ONIVA04G14750, ONIVA02G25960, ONIVA03G43750, ONIVA03G10950, ONIVA02G05770, ONIVA10G16200, ONIVA09G11550, ONIVA01G30590
Leads on, in another pathway, to: diaminopimelate aminotransferase plastidic

5. diaminopimelate decarboxylase
Equation: meso-diaminopimelate => CO2 + L-Lys
Location: cytosol
Catalysed by: ONIVA03G29930, diaminopimelate decarboxylase activity (EC 4.1.1.20)
Where:
  meso-diaminopimelate = meso-2,6-diaminopimelic acid
  L-Lys = L-lysinium(1+)

Genes (21): ONIVA01G30590, ONIVA01G48640, ONIVA02G05770, ONIVA02G16590, ONIVA02G25960, ONIVA03G10950, ONIVA03G27190, ONIVA03G29930, ONIVA03G36480, ONIVA03G43150, ONIVA03G43750, ONIVA04G03590, ONIVA04G14750, ONIVA04G21050, ONIVA08G12140, ONIVA08G26140, ONIVA09G04440, ONIVA09G11440, ONIVA09G11550, ONIVA10G16200, ONIVA12G09540

Name of the pathway: Lysine biosynthesis II
Plant Reactome R-ONI-1119283; GO: obsolete L-lysine biosynthetic process via diaminopimelate and L-2-acetamido-6-oxoheptanedioate (GO:0033360)

Parent pathway: Amino acid biosynthesis